Organism: Melioribacter roseus P3M-2. Proteins placed by automatic annotation (unreviewed entries).

Sub-pathway: L-histidine from 5-phospho-alpha-D-ribose 1-diphosphate
Step 1 of 9: ATP phosphoribosyltransferase (EC 2.4.2.17). Genes: hisG (MROS_2795, I6ZA60)
  1-(5-phospho-beta-D-ribosyl)-ATP + diphosphate = 5-phospho-alpha-D-ribose 1-diphosphate + ATP [RHEA:18473]
Step 3 of 9: phosphoribosyl-AMP cyclohydrolase (EC 3.5.4.19); phosphoribosyl-ATP diphosphatase (EC 3.6.1.31). Genes: hisI (MROS_2788, I7A483)
  1-(5-phospho-beta-D-ribosyl)-5'-AMP + H2O = 1-(5-phospho-beta-D-ribosyl)-5-[(5-phospho-beta-D-ribosylamino)methylideneamino]imidazole-4-carboxamide [RHEA:20049]
  1-(5-phospho-beta-D-ribosyl)-ATP + H2O = 1-(5-phospho-beta-D-ribosyl)-5'-AMP + diphosphate + H(+) [RHEA:22828]
Step 4 of 9: 1-(5-phosphoribosyl)-5-[(5-phosphoribosylamino)methylideneamino]imidazole-4-carboxamide isomerase (EC 5.3.1.16). Genes: hisA (MROS_2790, I6ZA55), hisA (MROS_2768, I7A469)
  1-(5-phospho-beta-D-ribosyl)-5-[(5-phospho-beta-D-ribosylamino)methylideneamino]imidazole-4-carboxamide = 5-[(5-phospho-1-deoxy-D-ribulos-1-ylimino)methylamino]-1-(5-phospho-beta-D-ribosyl)imidazole-4-carboxamide [RHEA:15469]
Step 5 of 9: imidazole glycerol-phosphate synthase (EC 4.3.2.10). Genes: MROS_2675 (I6Z9V1), MROS_2789 (I6ZVJ1)
  5-[(5-phospho-1-deoxy-D-ribulos-1-ylimino)methylamino]-1-(5-phospho-beta-D-ribosyl)imidazole-4-carboxamide + L-glutamine = D-erythro-1-(imidazol-4-yl)glycerol 3-phosphate + 5-amino-1-(5-phospho-beta-D-ribosyl)imidazole-4-carboxamide + L-glutamate + H(+) [RHEA:24793]
Step 5 of 9: imidazole glycerol-phosphate synthase (EC 4.3.2.10); glutaminase (EC 3.5.1.2). Genes: hisH (MROS_2677, I6YZD2), hisH (MROS_2791, I7A825)
  5-[(5-phospho-1-deoxy-D-ribulos-1-ylimino)methylamino]-1-(5-phospho-beta-D-ribosyl)imidazole-4-carboxamide + L-glutamine = D-erythro-1-(imidazol-4-yl)glycerol 3-phosphate + 5-amino-1-(5-phospho-beta-D-ribosyl)imidazole-4-carboxamide + L-glutamate + H(+) [RHEA:24793]
  L-glutamine + H2O = L-glutamate + NH4(+) [RHEA:15889]
Step 6 of 9: imidazoleglycerol-phosphate dehydratase (EC 4.2.1.19). Genes: hisB (MROS_2792, I6YZN0)
  D-erythro-1-(imidazol-4-yl)glycerol 3-phosphate = 3-(imidazol-4-yl)-2-oxopropyl phosphate + H2O [RHEA:11040]
Step 7 of 9: histidinol-phosphate transaminase (EC 2.6.1.9). Genes: hisC (MROS_2793, I7A486)
  L-histidinol phosphate + 2-oxoglutarate = 3-(imidazol-4-yl)-2-oxopropyl phosphate + L-glutamate [RHEA:23744]
Step 9 of 9: histidinol dehydrogenase (EC 1.1.1.23). Genes: hisD (MROS_2794, I6ZVJ6)
  L-histidinol + 2 NAD(+) + H2O = L-histidine + 2 NADH + 3 H(+) [RHEA:20641]

Pathway: L-histidine biosynthesis (amino-acid biosynthesis) in Melioribacter roseus P3M-2.
